DTDP-L-rhamnose biosynthesis in Methanobrevibacter woesei

Class: Carbohydrate biosynthesis. Proteins placed by automatic annotation (unreviewed entries).

Member: dTDP-4-dehydrorhamnose 3,5-epimerase (EC 5.1.3.13). Genes: rmlC (MBBWO_15170, A0A2U1S5N7)
  dTDP-4-dehydro-6-deoxy-alpha-D-glucose = dTDP-4-dehydro-beta-L-rhamnose [RHEA:16969]
